Organism: Solanum lycopersicum
Source: MapMan bin assignment (MapMan store resource 539)

Genes assigned to this bin (1):
- LOC101249370 (gamma-secretase subunit APH1-like)

MapMan bin: Protein modification > targeting peptide maturation > endomembrane system > gamma secretase complex > component APH1
Identifier: 18.11.1.5.4
Parent bin: Protein modification > targeting peptide maturation > endomembrane system > gamma secretase complex
